Organism: Elaeis guineensis
Source: OilpalmCyc enzyme list, placed on PMN pathways by enzyme name (computationally predicted pathway/genome database)

Steps:
1. H+ + methylglyoxal + NADPH => hydroxyacetone + NADP+ (EC 1.1.1.21)
   enzyme: methylglyoxal reductase, encoded by p5.00_sc00047_p0009, p5.00_sc00364_p0003, p5.00_sc00715_p0002, p5.00_sc00550_p0003, p5.00_sc00822_p0002, p5.00_sc00041_p0017, p5.00_sc00041_p0018, p5.00_sc01277_p0001
2. hydroxyacetone + NADH + H+ <=> (S)-propane-1,2-diol + NAD+
   no enzyme is linked to this step in the database

Genes (8): p5.00_sc00047_p0009, p5.00_sc00364_p0003, p5.00_sc00715_p0002, p5.00_sc00550_p0003, p5.00_sc00822_p0002, p5.00_sc00041_p0017, p5.00_sc00041_p0018, p5.00_sc01277_p0001

Pathway name: methylglyoxal degradation III

Identifier: PWY-5453
Pathway class: Methylglyoxal Detoxification
Linked pathways: methylglyoxal -> L-threonine degradation III (to methylglyoxal)
Evidence in the reference record: experimental

Summary (from the reference record of this pathway):
General Background

Methylglyoxal is produced in small amounts during glycolysis (via glycerone phosphate), fatty acid metabolism (via acetone), and protein metabolism (via aminoacetone). Methylglyoxal is highly toxic, most likely as a result of its interaction with protein side chains (see [PMID 10597025] for a review). There are several pathways for the detoxification of methylglyoxal, based on different enzymes that are able to convert methylglyoxal to less toxic compounds. These enzymes include glyoxalase enzymes, methylglyoxal reductases, aldose reductases, aldehyde reductases and methylglyoxal dehydrogenases.

About This Pathway

There are several pathways for the removal of methylglyoxal. In this pathway, methylglyoxal is reduced to acetol by the action of various enymes possessing L-glyceraldehyde 3-phosphate reductase activity. Most of the enzymes that have been characterized with this activity belong to the family of NADPH-dependent aldo-keto reductases (AKRs). For example, the human aldose reductase (EC 1.1.1.21) and aldehyde reductase (EC 1.1.1.2) are both capable of reducing methylglyoxal to acetol [PMID 1537826]. Other mammalian AKRs that were shown to catalyze this reaction include AKR1, AKR1A, AKR1B1, AKR7, AKR7A2 and AKR7A5 [PMID 16919, 10510318, 12123834, 12604212].

Several Escherichia coli K-12 enzymes homologous to the mammalian AKRs have also been shown to catalyze the same reaction [PMID 9095467]. Overexpression of the aldo-keto reductase AKR14A1, encoded by the yghZ gene, leads to increased resistance to methylglyoxal [PMID 12583903]. In addition, three other genes ( yeaE, dkgA, and dkgB) were shown to encode proteins with similar activities [PMID 16077126]. All four proteins were purified, and shown to catalyze the reaction in vitro, in the presence of NADPH. A similar enzyme has been identified in cyanobacteria [PMID 16804176].

A variation has been found in the Saccharomycete fungus Cyberlindnera mrakii, in which an NADH-dependent methylglyoxal reductase has been documented [Inoue92].

Prolonged incubations of Escherichia coli cell-free extracts with methylglyoxal resulted in conversion of acetol to (S)-propane-1,2-diol [PMID 16077126]. The enzyme proposed to catalyze this reaction is L-1,2-propanediol dehydrogenase / glycerol dehydrogenase [PMID 6183251, 3920199]. A similar conversion has been observed in other microorganisms, such as Thermoanaerobacterium thermosaccharolyticum [Cameron86]. In bacteria (S)-propane-1,2-diol is a dead-end metabolite and exits the cell rapidly [PMID 2644239].

The same reaction has also been observed in mammalian systems, where it is catalyzed by aldose reductase [PMID 1537826]. In mammals (S)-propane-1,2-diol is metabolized in the liver to L-lactate [PMID 1537826].
